Chromatin organisation > post-translational histone modification > histone acetylation > NuA4 histone acetyltransferase complex > assembly platform > assembly platform component TRA1
Cucumis sativus, MapMan bin assignment (MapMan store resource 536)

Identifier: 12.3.2.1.2.2
Parent bin: Chromatin organisation > post-translational histone modification > histone acetylation > NuA4 histone acetyltransferase complex > assembly platform

Genes assigned to this bin (1):
- csav3_6g047090
